A KEGG organism pathway
Organism: Erwinia pyri (Prokaryotes > Bacteria > Enterobacteria > Erwinia)
Genes are placed on KEGG's reference pathway by orthology. The organism may not use every step.

Reactions:
Propenoyl-CoA <=> 3-Hydroxypropionyl-CoA. 3-Hydroxypropionyl-CoA <=> Propenoyl-CoA + H2O (R03045, EC 4.2.1.17). Catalysed by 3-hydroxyacyl-CoA dehydrogenase / enoyl-CoA hydratase / 3-hydroxybutyryl-CoA epimerase: fadJ (Q3V30_06420); 3-hydroxyacyl-CoA dehydrogenase / enoyl-CoA hydratase / 3-hydroxybutyryl-CoA epimerase / enoyl-CoA isomerase: fadB (Q3V30_20055).
3-Oxopropanoate => Acetyl-CoA. 3-Oxopropanoate + CoA + NAD+ <=> Acetyl-CoA + CO2 + NADH + H+ (R00705, EC 1.2.1.18, 1.2.1.27). Catalysed by malonate-semialdehyde dehydrogenase (acetylating) / methylmalonate-semialdehyde dehydrogenase: Q3V30_01405.
3-Oxopropanoate => Acetyl-CoA. 3-Oxopropanoate + CoA + NADP+ <=> Acetyl-CoA + CO2 + NADPH + H+ (R00706, EC 1.2.1.18). Catalysed by malonate-semialdehyde dehydrogenase (acetylating) / methylmalonate-semialdehyde dehydrogenase: Q3V30_01405.
beta-Alanine <=> 3-Oxopropanoate. beta-Alanine + 2-Oxoglutarate <=> 3-Oxopropanoate + L-Glutamate (R00908, EC 2.6.1.19). Catalysed by 4-aminobutyrate aminotransferase / (S)-3-amino-2-methylpropionate transaminase / 5-aminovalerate transaminase: gabT (Q3V30_07545), gabT (Q3V30_08100).
beta-Alanine => Pantothenate. ATP + (R)-Pantoate + beta-Alanine <=> AMP + Diphosphate + Pantothenate (R02473, EC 6.3.2.1). Catalysed by pantoate--beta-alanine ligase: panC (Q3V30_17430).
L-Aspartate => beta-Alanine. L-Aspartate <=> beta-Alanine + CO2 (R00489, EC 4.1.1.11). Catalysed by aspartate 1-decarboxylase: panD (Q3V30_17435).
3-Ureidopropionate <=> beta-Alanine. 3-Ureidopropionate + H2O <=> beta-Alanine + CO2 + Ammonia (R00905, EC 3.5.1.6). Catalysed by beta-ureidopropionase / N-carbamoyl-L-amino-acid hydrolase: Q3V30_10395.
3-Aminopropanal => beta-Alanine. 3-Aminopropanal + NAD+ + H2O <=> beta-Alanine + NADH + H+ (R00904, EC 1.2.1.3). Catalysed by aldehyde dehydrogenase (NAD+): Q3V30_08050.
4-Aminobutyraldehyde => 4-Aminobutanoate. 4-Aminobutyraldehyde + NAD+ + H2O <=> 4-Aminobutanoate + NADH + H+ (R02549, EC 1.2.1.3). Catalysed by aldehyde dehydrogenase (NAD+): Q3V30_08050.

This pathway is beta-Alanine metabolism - Erwinia pyri.
KEGG pathway epi00410
Class: Metabolism > Metabolism of other amino acids
